Butanoate metabolism in unclassified Clostridiales 4 (metagenomic species pangenome msp_0911)
Subsystem of Gut microbiome atlas model msp_0911, a genome-scale metabolic model of unclassified Clostridiales 4 (metagenomic species pangenome msp_0911). It holds 5 reactions.
The model file names no subsystems; reactions are grouped by the subsystem or pathway that their identifiers have in BiGG, VMH, KEGG or MetaCyc, so a group may be only a fragment of its pathway.

1. butyraldehyde:NAD+ oxidoreductase (CoA-acetylating), EC 1.2.1.10, 1.2.1.57
   NAD + CoA + Butanal -> NADH + H+ + Butyryl-CoA  (cytosol)

2. 4-Hydroxybutanoate:NAD+ oxidoreductase, EC 1.1.1.61
   NADH + H+ + 4-Oxobutanoate -> NAD + 4-Hydroxybutanoate  (cytosol)

3. acetyl-CoA: 4-hydroxybutanoate CoA transferase, EC 2.8.3.-
   Acetyl-CoA + 4-Hydroxybutanoate <-> Acetate + 4-Hydroxybutyryl-CoA  (cytosol)

4. 4-hydroxybutyryl-CoA dehydratase, EC 4.2.1.120
   4-Hydroxybutyryl-CoA <-> H2O + 3-Butenoyl-CoA  (cytosol)

5. Vinylacetyl-CoA delta3-delta2-isomerase, EC 5.3.3.3
   3-Butenoyl-CoA <-> Crotonyl-CoA  (cytosol)